Pathway: Riboflavin metabolism - Streptococcus chenjunshii
KEGG pathway schj00740
Organism: Streptococcus chenjunshii (Prokaryotes > Bacteria > Bacilli > Streptococcus)
Genes are placed on KEGG's reference pathway by orthology. The organism may not use every step.
Only part of this genome's gene assignments is listed here.
Class: Metabolism > Metabolism of cofactors and vitamins

Reactions:
  Riboflavin => FMN. ATP + Riboflavin <=> ADP + FMN (R00549, EC 2.7.1.26). Catalysed by riboflavin kinase / FMN adenylyltransferase: DDV21_006410.
  FMN => FAD. ATP + FMN <=> Diphosphate + FAD (R00161, EC 2.7.7.2). Catalysed by riboflavin kinase / FMN adenylyltransferase: DDV21_006410.
